IMP biosynthesis via de novo pathway in Acetoanaerobium noterae

Class: Purine metabolism. Proteins placed by automatic annotation (unreviewed entries).

Sub-pathway: IMP from 5-formamido-1-(5-phospho-D-ribosyl)imidazole-4-carboxamide
Step 1 of 1: IMP cyclohydrolase (EC 3.5.4.10); phosphoribosylaminoimidazolecarboxamide formyltransferase (EC 2.1.2.3). Genes: purH (SAMN02745120_1280, A0A1T5AYD9)
  IMP + H2O = 5-formamido-1-(5-phospho-D-ribosyl)imidazole-4-carboxamide [RHEA:18445]
  (6R)-10-formyltetrahydrofolate + 5-amino-1-(5-phospho-beta-D-ribosyl)imidazole-4-carboxamide = 5-formamido-1-(5-phospho-D-ribosyl)imidazole-4-carboxamide + (6S)-5,6,7,8-tetrahydrofolate [RHEA:22192]

Sub-pathway: N(1)-(5-phospho-D-ribosyl)glycinamide from 5-phospho-alpha-D-ribose 1-diphosphate
Step 1 of 2: amidophosphoribosyltransferase (EC 2.4.2.14). Genes: purF (SAMN02745120_1277, A0A1T5AYC6)
  5-phospho-beta-D-ribosylamine + L-glutamate + diphosphate = 5-phospho-alpha-D-ribose 1-diphosphate + L-glutamine + H2O [RHEA:14905]
Step 2 of 2: phosphoribosylamine--glycine ligase (EC 6.3.4.13). Genes: purD (SAMN02745120_1281, A0A1T5AZG9)
  5-phospho-beta-D-ribosylamine + glycine + ATP = N(1)-(5-phospho-beta-D-ribosyl)glycinamide + ADP + phosphate + H(+) [RHEA:17453]

Sub-pathway: N(2)-formyl-N(1)-(5-phospho-D-ribosyl)glycinamide from N(1)-(5-phospho-D-ribosyl)glycinamide (10-formyl THF route)
Step 1 of 1: phosphoribosylglycinamide formyltransferase 1 (EC 2.1.2.2). Genes: purN (SAMN02745120_1279, A0A1T5AZE9)
  N(1)-(5-phospho-beta-D-ribosyl)glycinamide + (6R)-10-formyltetrahydrofolate = N(2)-formyl-N(1)-(5-phospho-beta-D-ribosyl)glycinamide + (6S)-5,6,7,8-tetrahydrofolate + H(+) [RHEA:15053]

Sub-pathway: 5-amino-1-(5-phospho-D-ribosyl)imidazole from N(2)-formyl-N(1)-(5-phospho-D-ribosyl)glycinamide
Step 2 of 2: phosphoribosylformylglycinamidine cyclo-ligase (EC 6.3.3.1). Genes: purM (SAMN02745120_1278, A0A1T5AYS7)
  2-formamido-N(1)-(5-O-phospho-beta-D-ribosyl)acetamidine + ATP = 5-amino-1-(5-phospho-beta-D-ribosyl)imidazole + ADP + phosphate + H(+) [RHEA:23032]

Sub-pathway: 5-amino-1-(5-phospho-D-ribosyl)imidazole-4-carboxylate from 5-amino-1-(5-phospho-D-ribosyl)imidazole (N5-CAIR route)
Step 2 of 2: 5-(carboxyamino)imidazole ribonucleotide mutase (EC 5.4.99.18). Genes: purE (SAMN02745120_1275, A0A1T5AYS9)
  5-carboxyamino-1-(5-phospho-D-ribosyl)imidazole + H(+) = 5-amino-1-(5-phospho-D-ribosyl)imidazole-4-carboxylate [RHEA:13193]

Sub-pathway: 5-amino-1-(5-phospho-D-ribosyl)imidazole-4-carboxamide from 5-amino-1-(5-phospho-D-ribosyl)imidazole-4-carboxylate
Step 1 of 2: phosphoribosylaminoimidazolesuccinocarboxamide synthase (EC 6.3.2.6). Genes: purC (SAMN02745120_1276, A0A1T5AYB6)
  5-amino-1-(5-phospho-D-ribosyl)imidazole-4-carboxylate + L-aspartate + ATP = (2S)-2-[5-amino-1-(5-phospho-beta-D-ribosyl)imidazole-4-carboxamido]succinate + ADP + phosphate + 2 H(+) [RHEA:22628]
Step 2 of 2: adenylosuccinate lyase (EC 4.3.2.2). Genes: SAMN02745120_2288 (A0A1T5CMN5)
  (2S)-2-[5-amino-1-(5-phospho-beta-D-ribosyl)imidazole-4-carboxamido]succinate = 5-amino-1-(5-phospho-beta-D-ribosyl)imidazole-4-carboxamide + fumarate [RHEA:23920]
  N(6)-(1,2-dicarboxyethyl)-AMP = fumarate + AMP [RHEA:16853]
